Prephenate biosynthesis in Congregibacter litoralis KT71

Class: Metabolic intermediate biosynthesis. Proteins placed by automatic annotation (unreviewed entries).

Sub-pathway: prephenate from chorismate
Step 1 of 1: chorismate mutase (EC 5.4.99.5); prephenate dehydratase (EC 4.2.1.51). Genes: KT71_10819 (A4AAR5)
  chorismate = prephenate [RHEA:13897]
  prephenate + H(+) = 3-phenylpyruvate + CO2 + H2O [RHEA:21648]
